Polypeptide chain elongation in Rhizobium rosettiformans

Class: Protein biosynthesis. Proteins placed by automatic annotation (unreviewed entries).

Other members. Genes: efp (HNR26_003456, A0A7W8MDI3)
